Path2Models BMID000000142009: Lipoic acid metabolism
Organism: Aeropyrum pernix (strain ATCC 700893 / DSM 11879 / JCM 9820 / NBRC 100138 / K1)
4 reactions and 5 genes.
The model assigns no subsystems; reactions are grouped by the KEGG pathway of their KEGG reaction, so a group may be only a fragment of its pathway. Arrows are two-way because the pipeline did not curate directions.

1. octanoyl-[acp]:sulfur sulfurtransferase (MNXR60507_i), EC 2.8.1.8
   2 5'-deoxyadenosine + 2 L-methionine zwitterion + Lipoyl-[acp] ⇌ 2 S-adenosyl-L-methionine + 2 a sulfur acceptor + octanoyl-[acyl-carrier protein]  (intracellular)
   Genes: APE_2344_1

2. protein N6-(octanoyl)lysine:sulfur sulfurtransferase (MNXR60506_i), EC 2.8.1.8
   2 5'-deoxyadenosine + 2 L-methionine zwitterion + a [lipoyl-carrier protein] N6-lipoyl-L-lysine ⇌ 2 S-adenosyl-L-methionine + Protein N6-(octanoyl)lysine + 2 a sulfur acceptor  (intracellular)
   Genes: APE_2344_1

3. R07771 (MNXR60509_i), EC 2.7.7.63
   AMP + a [lipoyl-carrier protein] N6-lipoyl-L-lysine ⇌ lipoyl-AMP(1-) + apoprotein  (intracellular)
   Genes: APE_RS07880 or APE_2342_1

4. ATP:lipoate adenylyltransferase (MNXR8719_i), EC 2.7.7.63
   H(+) + lipoate + ATP ⇌ diphosphate(3-) + lipoyl-AMP(1-)  (intracellular)
   Genes: APE_RS07880 or APE_2342_1 or MetaCyc_GJD6_1581_MONOMER or MetaCyc_GJD6_1582_MONOMER